A KEGG organism pathway
Organism: Charadrius vociferus (killdeer) (Eukaryotes > Animals > Birds > other Neoaves)
Projected from a reference pathway through KEGG orthologs, so not all of it need apply to this organism.

Interactions and regulation (reference wiring, genes placed by orthology)
* Key: -> activation, -| inhibition, => induced expression, =| repressed expression, --- binding, -+- dissociation, ..> indirect effect, -/- lost interaction, ... state change.
* INS -> IGF1R
* IGF1 -> IGF1R
* Progesterone is linked to AURKA (relation type not given)
* AURKA -> CPEB3 group (CPEB3, CPEB4, CPEB2, CPEB1) (phosphorylation)
* PLK1 -> CPEB3 group (phosphorylation)
* MOS -> MAP2K1 (phosphorylation)
* MAP2K1 -> MAPK1 (phosphorylation)
* MAPK1 -> RPS6KA6 group (RPS6KA6, RPS6KA1, RPS6KA2, RPS6KA3) (phosphorylation)
* RPS6KA6 group -> BUB1 (phosphorylation)
* BUB1 -> MAD2L1/MAD1L1/MAD2L2
* BUB1 ..> SGO1
* MAD2L1/MAD1L1/MAD2L2 -| ANAPC1 group (ANAPC1, ANAPC2, CDC27, ANAPC4, ANAPC5, CDC16, ANAPC7, CDC23, ANAPC10, ANAPC13, ANAPC16) (phosphorylation)
* SGO1 --- the complex of PPP2R5A group (PPP2R5A, PPP2R5C, PPP2R5E, PPP2R5D) + PPP2R1A/PPP2CA/PPP2CB
* CALML4 group (CALML4, CALM2, CALML5, CALM1, 104290389 [CALM]) -> PPP3CB group (PPP3CB, PPP3CA, PPP3CC, PPP3R1); CAMK2D group (CAMK2D, CAMK2G, CAMK2A, CAMK2B)
* PPP3CB group -> the complex of ANAPC1 group + CDC20 (dephosphorylation)
* the complex of ANAPC1 group + CDC20 -| PTTG1; CCNB1 (ubiquitination)
* PTTG1 -| ESPL1
* CAMK2D group -| FBXO43 (phosphorylation)
* FBXO43 -| CDC20
* the complex of CUL1/SKP1 + FBXW11/BTRC -| FBXO5
* FBXO5 -| CDC20
* the complex of CUL1/SKP1 + FBXW11/BTRC -| FBXO43
* CCNE2/CCNE1 -| ANAPC1 group (phosphorylation)
* PPP2R1A/PPP2CA/PPP2CB -> FBXO43 (dephosphorylation)
* PLK1 -| FBXO43 (phosphorylation)
* the complex of CUL1/SKP1 + FBXW11/BTRC -| FBXO43
* the complex of ANAPC1 group + CDC20 -| CCNB2 (ubiquitination)
* the complex of CDK1 + CCNB2 -> SLK; CPEB3 group (phosphorylation)
* SLK -> PLK1 (phosphorylation)
* the complex of ANAPC1 group + CDC20 -| CCNB2; PTTG1 (ubiquitination)
* the complex of CCNB1 + CDK1 -| FBXO43 (phosphorylation)

Genes
* INS (104292587): insulin [K04526]
* IGF1 (104288591): insulin-like growth factor I [K05459]
* IGF1R (104288725): insulin-like growth factor 1 receptor [K05087; EC 2.7.10.1]
* ADCY1 (104295315): adenylate cyclase type 1 [K08041; EC 4.6.1.1]
* ADCY2 (104285350): adenylate cyclase type 2 [K08042; EC 4.6.1.1]
* ADCY3 (104295685): LOW QUALITY PROTEIN: adenylate cyclase type 3 [K08043; EC 4.6.1.1]
* ADCY5 (104288498): LOW QUALITY PROTEIN: adenylate cyclase type 5 [K08045; EC 4.6.1.1]
* ADCY6 (104284823): adenylate cyclase type 6 [K08046; EC 4.6.1.1]
* ADCY7 (104286482): adenylate cyclase type 7 [K08047; EC 4.6.1.1]
* ADCY8 (104282884): adenylate cyclase type 8 [K08048; EC 4.6.1.1]
* ADCY9 (104283743): adenylate cyclase type 9 [K08049; EC 4.6.1.1]
* PRKACB (104286144): cAMP-dependent protein kinase catalytic subunit beta isoform X1 [K04345; EC 2.7.11.11]
* AURKA (104293834): LOW QUALITY PROTEIN: aurora kinase A [K11481; EC 2.7.11.1]
* CPEB3 (104289699): cytoplasmic polyadenylation element-binding protein 3 [K02602]
* CPEB4 (104283842): cytoplasmic polyadenylation element-binding protein 4 [K02602]
* CPEB2 (104288787): cytoplasmic polyadenylation element-binding protein 2 [K02602]
* CPEB1 (104295764): cytoplasmic polyadenylation element-binding protein 1 isoform X1 [K02602]
* MOS (104293289): proto-oncogene serine/threonine-protein kinase mos [K04367; EC 2.7.11.1]
* MAP2K1 (104288536): dual specificity mitogen-activated protein kinase kinase 1 [K04368; EC 2.7.12.2]
* MAPK1 (104289233): mitogen-activated protein kinase 1 [K04371; EC 2.7.11.24]
* RPS6KA6 (104283507): ribosomal protein S6 kinase alpha-6 [K04373; EC 2.7.11.1]
* RPS6KA1 (104283931): LOW QUALITY PROTEIN: ribosomal protein S6 kinase alpha-1 [K04373; EC 2.7.11.1]
* RPS6KA2 (104292122): ribosomal protein S6 kinase alpha-2 [K04373; EC 2.7.11.1]
* RPS6KA3 (104294781): ribosomal protein S6 kinase alpha-3 isoform X1 [K04373; EC 2.7.11.1]
* YWHAZ (104292432): 14-3-3 protein zeta/delta [K16197]
* YWHAB (104290485): 14-3-3 protein beta/alpha [K16197]
* YWHAQ (104293733): 14-3-3 protein theta [K16197]
* YWHAE (104286555): 14-3-3 protein epsilon isoform X1 [K06630]
* YWHAH (104289607): 14-3-3 protein eta [K16198]
* YWHAG (104286525): 14-3-3 protein gamma [K16198]
* SPDYA (104295107): speedy protein A [K08694]
* CDK1 (104290684): cyclin-dependent kinase 1 isoform X1 [K02087; EC 2.7.11.22, 2.7.11.23]
* MAPK13 (104292348): mitogen-activated protein kinase 13 [K04441; EC 2.7.11.24]
* MAPK14 (104292365): mitogen-activated protein kinase 14 [K04441; EC 2.7.11.24]
* MAPK12 (104285259): mitogen-activated protein kinase 12 [K04441; EC 2.7.11.24]
* MAPK11 (104285227): mitogen-activated protein kinase 11 [K04441; EC 2.7.11.24]
* 104292255: serine/threonine-protein phosphatase PP1-alpha catalytic subunit [K06269; EC 3.1.3.16]
* PPP1CC (104282220): LOW QUALITY PROTEIN: serine/threonine-protein phosphatase PP1-gamma catalytic subunit [K06269; EC 3.1.3.16]
* PPP1CB (104282547): serine/threonine-protein phosphatase PP1-beta catalytic subunit [K06269; EC 3.1.3.16]
* SLK (104283379): STE20-like serine/threonine-protein kinase [K08836; EC 2.7.11.1]
* PLK1 (104295426): serine/threonine-protein kinase PLK1 [K06631; EC 2.7.11.21]
* CCNB2 (104287083): G2/mitotic-specific cyclin-B2 [K21770]
* CUL1 (104295307): cullin-1 [K03347]
* SKP1 (104291610): S-phase kinase-associated protein 1 [K03094]
* FBXW11 (104282617): F-box/WD repeat-containing protein 11 [K03362]
* BTRC (104294620): F-box/WD repeat-containing protein 1A [K03362]
* FBXO5 (104285585): F-box only protein 5 [K10292]
* ANAPC1 (104287310): anaphase-promoting complex subunit 1 [K03348]
* ANAPC2 (104283786): anaphase-promoting complex subunit 2 [K03349]
* CDC27 (104285388): LOW QUALITY PROTEIN: cell division cycle protein 27 homolog [K03350]
* ANAPC4 (104288779): anaphase-promoting complex subunit 4 [K03351]
* ANAPC5 (104282206): anaphase-promoting complex subunit 5 [K03352]
* CDC16 (104292709): cell division cycle protein 16 homolog [K03353]
* ANAPC7 (104282201): LOW QUALITY PROTEIN: anaphase-promoting complex subunit 7 [K03354]
* CDC23 (104282786): cell division cycle protein 23 homolog [K03355]
* ANAPC10 (104291490): anaphase-promoting complex subunit 10 [K03357]
* ANAPC13 (104288539): anaphase-promoting complex subunit 13 [K12456]
* ANAPC16 (104295959): anaphase-promoting complex subunit 16 isoform X1 [K25229]
* CDC20 (104286126): cell division cycle protein 20 homolog [K03363]
* FBXO43 (104292438): F-box only protein 43 [K10318]
* PTTG1 (104281755): securin [K06635]
* ESPL1 (104282021): separin [K02365; EC 3.4.22.49]
* STAG3 (104294794): cohesin subunit SA-3 [K13055]
* SMC1B (104281680): structural maintenance of chromosomes protein 1B [K06636]
* SMC3 (104283455): structural maintenance of chromosomes protein 3 [K06669]
* CCNB1 (104285783): G2/mitotic-specific cyclin-B1 [K05868]
* BUB1 (104287364): mitotic checkpoint serine/threonine-protein kinase BUB1 [K02178; EC 2.7.11.1]
* MAD2L1 (104289009): mitotic spindle assembly checkpoint protein MAD2A [K02537]
* MAD2L2 (104290450): mitotic spindle assembly checkpoint protein MAD2B [K13728]
* MAD1L1 (104287050): mitotic spindle assembly checkpoint protein MAD1 [K06679]
* CCNE2 (104292450): G1/S-specific cyclin-E2 [K06626]
* CCNE1 (104294447): G1/S-specific cyclin-E1 [K06626]
* SGO1 (104289903): shugoshin-like 1 [K11580]
* PPP2R5A (104289600): serine/threonine-protein phosphatase 2A 56 kDa regulatory subunit alpha isoform [K11584]
* PPP2R5C (104291764): serine/threonine-protein phosphatase 2A 56 kDa regulatory subunit gamma isoform isoform X1 [K11584]
* PPP2R5E (104291901): serine/threonine-protein phosphatase 2A 56 kDa regulatory subunit epsilon isoform isoform X1 [K11584]
* PPP2R5D (104295132): serine/threonine-protein phosphatase 2A 56 kDa regulatory subunit delta isoform [K11584]
* PPP2R1A (104294688): serine/threonine-protein phosphatase 2A 65 kDa regulatory subunit A alpha isoform [K03456]
* PPP2CA (104291621): serine/threonine-protein phosphatase 2A catalytic subunit alpha isoform [K04382; EC 3.1.3.16]
* PPP2CB (104287141): serine/threonine-protein phosphatase 2A catalytic subunit beta isoform [K04382; EC 3.1.3.16]
* PLCZ1 (104281627): 1-phosphatidylinositol 4,5-bisphosphate phosphodiesterase zeta-1 [K05861; EC 3.1.4.11]
* ITPR1 (104284516): inositol 1,4,5-trisphosphate receptor type 1 isoform X1 [K04958]
* ITPR2 (104281650): inositol 1,4,5-trisphosphate receptor type 2 [K04959]
* ITPR3 (104289376): inositol 1,4,5-trisphosphate receptor type 3 [K04960]
* CALML4 (104292668): calmodulin-like protein 4 [K02183]
* 104290389: calmodulin-like [K02183]
* CALM2 (104282562): calmodulin [K02183]
* CALML5 (104284618): calmodulin-like protein 5 [K02183]
* CALM1 (104286947): LOW QUALITY PROTEIN: calmodulin [K02183]
* PPP3CB (104289756): serine/threonine-protein phosphatase 2B catalytic subunit beta isoform isoform X1 [K04348; EC 3.1.3.16]
* PPP3CA (104286888): serine/threonine-protein phosphatase 2B catalytic subunit alpha isoform [K04348; EC 3.1.3.16]
* PPP3CC (104294699): serine/threonine-protein phosphatase 2B catalytic subunit gamma isoform [K04348; EC 3.1.3.16]
* PPP3R1 (104285463): calcineurin subunit B type 1 [K06268]
* CAMK2D (104285478): calcium/calmodulin-dependent protein kinase type II subunit delta [K04515; EC 2.7.11.17]
* CAMK2G (104289827): calcium/calmodulin-dependent protein kinase type II subunit gamma [K04515; EC 2.7.11.17]
* CAMK2A (104293120): LOW QUALITY PROTEIN: calcium/calmodulin-dependent protein kinase type II subunit alpha [K04515; EC 2.7.11.17]
* CAMK2B (104285071): calcium/calmodulin-dependent protein kinase type II subunit beta [K04515; EC 2.7.11.17]

This pathway is Oocyte meiosis - Charadrius vociferus (killdeer).
KEGG pathway cvf04114
Class: Cellular Processes > Cell growth and death
